One subsystem of Path2Models BMID000000142304, a genome-scale metabolic model of Thielavia terrestris (strain ATCC 38088 / NRRL 8126): 1 reaction and 1 gene.
The model assigns no subsystems; reactions are grouped by the KEGG pathway of their KEGG reaction, so a group may be only a fragment of its pathway. Arrows are two-way because the pipeline did not curate directions.

1. delta2-isopentenyl-diphosphate:tRNA isopentenyltransferase, EC 2.5.1.75, 2.5.1.8
   Dimethylallyl diphosphate + polynucleotide ⇌ diphosphate(3-) + tRNA containing 6-isopentenyladenosine  (intracellular)
   Genes: THITE_2107848

Subsystem: Zeatin biosynthesis